MapMan bin: Protein homeostasis > protein quality control > Hsp90 chaperone system > Hsp90-co-chaperone (SGT1)
Species: Tripterygium wilfordii
Database: MapMan bin assignment (PLAZA 5.0)
Identifier: 19.1.6.3
Parent bin: Protein homeostasis > protein quality control > Hsp90 chaperone system

Genes assigned to this bin (2):
- TWI14G0889
- TWI59G0580
